# Phytohormone action > jasmonic acid > biosynthesis

Organism: Davidia involucrata
Source: MapMan bin assignment (PLAZA 5.0)

Phytohormone action > jasmonic acid > biosynthesis > phospholipase A (DAD1) (3):
Dinv43615 Dinv44060 Dinv44061

Phytohormone action > jasmonic acid > biosynthesis > 13-lipoxygenase (LOX) (7):
Dinv36199 Dinv08054 Dinv37861 Dinv36195 Dinv20424 Dinv36305 Dinv36306

Phytohormone action > jasmonic acid > biosynthesis > allene oxidase synthase (AOS) (2):
- Dinv23572
- Dinv39366

Phytohormone action > jasmonic acid > biosynthesis > allene oxidase cyclase (AOC) (4):
- Dinv21126
- Dinv33928
- Dinv34850
- Dinv34851

Phytohormone action > jasmonic acid > biosynthesis > oxophytodienoate export protein (JASSY) (1):
- Dinv15283

Phytohormone action > jasmonic acid > biosynthesis > oxophytodienoate reductase (OPR3) (2):
Dinv25564, Dinv42381

Phytohormone action > jasmonic acid > biosynthesis > OPC-8:CoA synthetase (ACS) (1):
Dinv39578

Phytohormone action > jasmonic acid > biosynthesis > OPC-8:CoA oxidase (ACX1) (2):
Dinv39170, Dinv21659

Phytohormone action > jasmonic acid > biosynthesis > acyl-CoA thioesterase (ACH) (1):
Dinv43809

Identifier: 11.7.1
Parent bin: Phytohormone action > jasmonic acid
Child terms with annotated genes: Phytohormone action > jasmonic acid > biosynthesis > phospholipase A (DAD1) (3); Phytohormone action > jasmonic acid > biosynthesis > 13-lipoxygenase (LOX) (7); Phytohormone action > jasmonic acid > biosynthesis > allene oxidase synthase (AOS) (2); Phytohormone action > jasmonic acid > biosynthesis > allene oxidase cyclase (AOC) (4); Phytohormone action > jasmonic acid > biosynthesis > oxophytodienoate export protein (JASSY) (1); Phytohormone action > jasmonic acid > biosynthesis > oxophytodienoate reductase (OPR3) (2); Phytohormone action > jasmonic acid > biosynthesis > OPC-8:CoA synthetase (ACS) (1); Phytohormone action > jasmonic acid > biosynthesis > OPC-8:CoA oxidase (ACX1) (2); Phytohormone action > jasmonic acid > biosynthesis > acyl-CoA thioesterase (ACH) (1)
